Nucleotides and nucleic acids in Deinococcus pimensis DSM 21231
Subsystem of EMBL GEMs Deinococcus pimensis DSM 21231, a genome-scale metabolic model of Deinococcus pimensis DSM 21231. It holds 8 reactions and 6 genes.
The model file names no subsystems; reactions are grouped by the subsystem or pathway that their identifiers have in BiGG, VMH, KEGG or MetaCyc, so a group may be only a fragment of its pathway.

1. 3  nucleotidase  3  AMP (3NUCLE1), EC 3.1.3.6
   H2O + 3'-AMP => Adenosine + Phosphate  (cytosol)
   Genes: WP_027480499.1

2. 3  nucleotidase  3  UMP (3NUCLE2), EC 3.1.3.6
   H2O + 3'-UMP => Phosphate + Uridine  (cytosol)
   Genes: WP_027480499.1

3. 3  nucleotidase  3  cMP (3NUCLE3), EC 3.1.3.6
   H2O + 3'-cmp => Cytidine + Phosphate  (cytosol)
   Genes: WP_027480499.1

4. 3  nucleotidase  guanosine 3  phosphate (3NUCLE4), EC 3.1.3.6
   H2O + 3'-GMP => Guanosine + Phosphate  (cytosol)
   Genes: WP_027480499.1

5. Deoxycytidine kinase (ADADir), EC 2.7.1.145, 2.7.1.213, 2.7.1.74
   ATP + Deoxycytidine => ADP + DCMP + H+  (cytosol)
   Genes: WP_027482740.1

6. Deoxyinosine kinase (DINSK)
   ATP + Deoxyinosine => ADP + DIMP  (cytosol)
   Genes: WP_027482741.1

7. Phosphoribosylformylglycinamidine synthase (PRFGS_1), EC 6.3.5.3
   ATP + N2-Formyl-N1-(5-phospho-D-ribosyl)glycinamide + L-Glutamine + H2O => ADP + 2-(Formamido)-N1-(5-phospho-D-ribosyl)acetamidine + L-Glutamate + 2 H+ + Phosphate  (cytosol)
   Genes: WP_027480818.1 and WP_027480819.1 and WP_027481656.1

8. Phosphoribosylaminoimidazole synthetase (PRAIS_1), EC 6.3.3.1
   ATP + 2-(Formamido)-N1-(5-phospho-D-ribosyl)acetamidine => ADP + 5-amino-1-(5-phospho-D-ribosyl)imidazole + H+ + Phosphate  (cytosol)